# Folate transport and metabolism - Parasphaerochaeta coccoides
KEGG pathway scc04981
Organism: Parasphaerochaeta coccoides (Prokaryotes > Bacteria > Spirochaetota > Parasphaerochaeta)
The steps and any description are KEGG's general ones. This genome's genes are matched to them by orthology.
Class: Organismal Systems > Digestive system

## Genes
* Spico_1115: 5-formyltetrahydrofolate cyclo-ligase [K01934; EC 6.3.3.2]
* Spico_1082: serine hydroxymethyltransferase [K00600; EC 2.1.2.1]
